(S)-allantoin degradation in Thermohalobaculum xanthum

Class: Nitrogen metabolism. Proteins placed by automatic annotation (unreviewed entries).

Member: ureidoglycolate lyase (EC 4.3.2.3). Genes: allA (H0I76_17820, A0A8J7M999)
  (S)-ureidoglycolate = urea + glyoxylate [RHEA:11304]
